5-phospho-alpha-D-ribose 1-diphosphate biosynthesis in Micrococcus flavus

Class: Metabolic intermediate biosynthesis. Proteins placed by automatic annotation (unreviewed entries).

Sub-pathway: 5-phospho-alpha-D-ribose 1-diphosphate from D-ribose 5-phosphate (route I)
Step 1 of 1: ribose-phosphate diphosphokinase (EC 2.7.6.1). Genes: prs (BJ976_001650, A0A4Y8X2R8)
  D-ribose 5-phosphate + ATP = 5-phospho-alpha-D-ribose 1-diphosphate + AMP + H(+) [RHEA:15609]
